Corynebacterium-Pseudopelargi (paromita98/RECONSTRUCTION-OF-GENOME-SCALE-METABOLIC-MODEL): D-myo-inositol (1,4,5)-trisphosphate degradation
Organism: Corynebacterium pseudopelargi
7 reactions and 1 gene.

reaction | equation | compartment | EC | gene rule | PMID
1D-myo-Inositol 1-phosphate phosphohydrolase | H2O + Inositol 1-phosphate => Phosphate + L-Inositol | cytosol | 3.1.3.25 | - | -
1D-myo-Inositol 4-phosphate phosphohydrolase | H2O + Inositol 4-phosphate => Phosphate + L-Inositol | cytosol | 3.1.3.25 | - | -
1D-myo-Inositol 3-phosphate phosphohydrolase | H2O + Inositol 3-phosphate => Phosphate + L-Inositol | cytosol | 3.1.3.25 | - | -
myo-inositol-phosphate phosphohydrolase | H2O + myo-Inositol phosphate => Phosphate + L-Inositol | cytosol | 3.1.3.25 | - | -
RXN-10953 | H2O + L-myo-Inositol 5-phosphate => Phosphate + H+ + L-Inositol | cytosol | 3.1.3.25 | - | -
RXN-10949 | H2O + (1R,2R,3R,4R,5R,6S)-2,3,4,5,6-pentahydroxycyclohexyl phosphate => Phosphate + L-Inositol | cytosol | 3.1.3.25 | - | -
myo-Inositol Synthesis | H2O + D-glucose-6-phosphate => Phosphate + L-Inositol | cytosol | 5.5.1.4 | NZ_CP033898_1_2079958_2078885 | -